OB02G38180 targets
Oryza brachyantha, PlantRegMap

Method: promoter motif matches that lie in conserved elements or pass the FunTFBS conservation filter

Targets with a functional binding site (FunTFBS) (17):
EPlOBRG00000000423, EPlOBRG00000000988, OB01G50240, OB02G33870, OB02G40530, OB02G42800, OB03G44530, OB04G15400, OB04G17560, OB04G21260, OB04G21310, OB05G12110, OB05G20340, OB05G27500, OB08G24800, OB09G11880, OB10G25120

Targets with a motif in a conserved element (51):
EPlOBRG00000000183, EPlOBRG00000000880, OB01G17520, OB01G17590, OB01G19370, OB01G21720, OB01G53930, OB02G20640, OB02G26530, OB02G35800, OB02G38310, OB02G39600, OB02G42150, OB03G11200, OB03G13990, OB03G23350, OB03G26020, OB03G46010, OB03G47370, OB04G10520, OB04G11860, OB04G17430, OB04G28720, OB04G35350, OB04G35680,
OB05G12350, OB05G14110, OB05G14860, OB05G19150, OB05G26370, OB06G16770, OB07G19920, OB07G20240, OB07G32190, OB08G15470, OB08G15740, OB08G22880, OB08G27270, OB09G12800, OB09G18470, OB09G19450, OB09G21740, OB09G26330, OB10G18200, OB10G18400, OB10G25690, OB11G26550, OB11G27150, OB12G19080, OB12G23970,
OB12G26240
